A KEGG organism pathway
Organism: Thalassospira tepidiphila (Prokaryotes > Bacteria > Alphaproteobacteria > Thalassospira)
Genes are placed on KEGG's reference pathway by orthology. The organism may not use every step.
Only part of this genome's gene assignments is listed here.

## Reaction sequence 1
(1) L-Glutamate => gamma-L-Glutamyl-L-cysteine. ATP + L-Glutamate + L-Cysteine <=> ADP + Orthophosphate + gamma-L-Glutamyl-L-cysteine (R00894, EC 6.3.2.2). Catalysed by glutamate---cysteine ligase: gsh1 (MACH01_06620).
(2) gamma-L-Glutamyl-L-cysteine => Glutathione. ATP + gamma-L-Glutamyl-L-cysteine + Glycine <=> ADP + Orthophosphate + Glutathione (R00497, EC 6.3.2.3). Catalysed by glutathione synthase: gshB (MACH01_37440).

## Further reactions
- 5-Oxoproline => L-Glutamate. ATP + 5-Oxoproline + 2 H2O <=> ADP + Orthophosphate + L-Glutamate (R00251, EC 3.5.2.9). Catalysed by 5-oxoprolinase (ATP-hydrolysing): oplaH (MACH01_28560).
- NADPH + Glutathione disulfide => NADP+ + Glutathione. 2 Glutathione + NADP+ <=> Glutathione disulfide + NADPH + H+ (R00115, EC 1.8.1.7). Catalysed by glutathione reductase (NADPH): gor-2 (MACH01_06910).
- Glutathione => Glutathione disulfide. Hydrogen peroxide + 2 Glutathione <=> Glutathione disulfide + 2 H2O (R00274, EC 1.11.1.9). Catalysed by glutathione peroxidase: MACH01_16170.
- Glutathione => Cys-Gly + L-Glutamate. Glutathione + H2O <=> Cys-Gly + L-Glutamate (R00494, EC 3.4.19.13). Catalysed by gamma-glutamyltranspeptidase / glutathione hydrolase: ggt_3 (MACH01_19230).
- Cys-Gly => Glycine + L-Cysteine. Cys-Gly + H2O <=> L-Cysteine + Glycine (R00899, EC 3.4.11.2, 3.4.13.-). Catalysed by aminopeptidase N: pepN (MACH01_13900); dipeptidase D: MACH01_19880.
- Glutathione + L-Amino acid => (5-L-Glutamyl)-L-amino acid + Cys-Gly. Glutathione + L-Amino acid <=> Cys-Gly + (5-L-Glutamyl)-L-amino acid (R01262, EC 2.3.2.2). Catalysed by gamma-glutamyltranspeptidase / glutathione hydrolase: ggt_3.
- R-S-Glutathione => R-S-Cysteinylglycine + L-Glutamate. R-S-Glutathione + H2O <=> R-S-Cysteinylglycine + L-Glutamate (R03916, EC 2.3.2.2). Catalysed by gamma-glutamyltranspeptidase / glutathione hydrolase: ggt_3.
- R-S-Cysteinylglycine => S-Substituted L-cysteine + Glycine. R-S-Cysteinylglycine + H2O <=> S-Substituted L-cysteine + Glycine (R04951, EC 3.4.11.2, 3.4.13.-). Catalysed by aminopeptidase N: pepN; dipeptidase D: MACH01_19880.
- NADP+ => NADPH. Isocitrate + NADP+ <=> 2-Oxoglutarate + CO2 + NADPH + H+ (R00267, EC 1.1.1.42). Catalysed by isocitrate dehydrogenase: MACH01_08570.
- NADP+ => NADPH. beta-D-Glucose 6-phosphate + NADP+ <=> D-Glucono-1,5-lactone 6-phosphate + NADPH + H+ (R02736, EC 1.1.1.363, 1.1.1.49). Catalysed by glucose-6-phosphate 1-dehydrogenase: zwf (MACH01_24860).

This pathway is Glutathione metabolism - Thalassospira tepidiphila.
KEGG pathway ttb00480
Class: Metabolism > Metabolism of other amino acids

## Modules complete in this genome
- Glutathione biosynthesis, glutamate => glutathione (M00118)
